# Monoglobus pectinilyticus 14

Carbohydrate-active enzymes of this genome, by CAZy family (locus or protein name [GenBank protein]).
Taxonomy ID: 1981510
Lineage: cellular organisms; Bacteria; Bacillati; Bacillota; Clostridia; Monoglobales; Monoglobaceae; Monoglobus
Glycoside Hydrolases (GH) in 36 proteins; GlycosylTransferases (GT) in 25 proteins; Polysaccharide Lyases (PL) in 21 proteins; Carbohydrate Esterases (CE) in 22 proteins; Carbohydrate-Binding Modules (CBM) in 30 proteins

GH3 (4): B9O19_00681 [AUO18864.1]; B9O19_01828 [AUO19977.1]; B9O19_02023 [AUO20166.1]; B9O19_01543 [AUO19701.1]
GH3+CBM6 (1): B9O19_00398 [AUO18582.1]
GH5 (2): B9O19_00609 [AUO18792.1]; B9O19_01703 [AUO19859.1]
GH13 (2): B9O19_00229 [AUO18413.1]; B9O19_02192 [AUO20334.1]
GH23 (1): B9O19_00390 [AUO18574.1]
GH26 (1): B9O19_01415 [AUO19576.1]
GH28 (1): B9O19_00868 [AUO19044.1]
GH33 (1): B9O19_02011 [AUO20155.1]
GH43+CBM91 (3): B9O19_00804 [AUO18981.1]; B9O19_00865 [AUO19041.1]; B9O19_01304 [AUO19465.1]
GH51 (1): B9O19_02010 [AUO20154.1]
GH73 (1): B9O19_00466 [AUO18649.1]
GH77 (1): B9O19_00060 [AUO18245.1]
GH95 (3): B9O19_02014 [AUO20158.1]; B9O19_00989 [AUO19159.1]; B9O19_01438 [AUO19599.1]
GH95+CE8 (2): B9O19_01299 [AUO19460.1]; B9O19_01681 [AUO19837.1]
GH97 (1): B9O19_00053 [AUO18240.1]
GH105 (1): B9O19_02275 [AUO20415.1]
GH106 (1): B9O19_02012 [AUO20156.1]
GH116+CBM6+CBM32+CBM110 (1): B9O19_02087 [AUO20229.1]
GH140 (1): B9O19_00956 [AUO19127.1]
GH190 (2): B9O19_00235 [AUO18419.1]; B9O19_00512 [AUO18695.1]
GHnc (1): B9O19_00087 (Xyl4) [AUO18272.1]
GT2 (10): B9O19_01163 [AUO19324.1]; B9O19_01645 [AUO19801.1]; B9O19_00279 [AUO18463.1]; B9O19_00594 [AUO18777.1]; B9O19_01646 [AUO19802.1]; B9O19_00280 [AUO18464.1]; B9O19_01158 [AUO19319.1]; B9O19_01041 [AUO19209.1]; B9O19_01237 [AUO19398.1]; B9O19_01042 [AUO19210.1]
GT4 (4): B9O19_01809 [AUO19958.1]; B9O19_01638 [AUO19794.1]; B9O19_00294 [AUO18478.1]; B9O19_01637 [AUO19793.1]
GT5 (1): B9O19_01046 [AUO19214.1]
GT26 (1): B9O19_01226 [AUO19387.1]
GT28 (2): B9O19_01359 [AUO19520.1]; B9O19_01363 [AUO19524.1]
GT35 (1): B9O19_01596 [AUO19753.1]
GT39 (1): B9O19_00291 [AUO18475.1]
GT51 (1): B9O19_00261 [AUO18445.1]
GT119 (3): B9O19_01231 [AUO19392.1]; B9O19_01358 [AUO19519.1]; B9O19_01582 [AUO19740.1]
GT121 (1): B9O19_01808 [AUO19957.1]
PL1 (6): B9O19_01442 [AUO19603.1]; B9O19_01239 [AUO19400.1]; B9O19_01241 [AUO19402.1]; B9O19_01377 [AUO19538.1]; B9O19_00909 [AUO19083.1]; B9O19_01315 [AUO19476.1]
PL1+CBM108 (6): B9O19_02160 [AUO20302.1]; B9O19_01867 [AUO20016.1]; B9O19_02006 [AUO20150.1]; B9O19_00312 [AUO18496.1]; B9O19_00929 [AUO19103.1]; B9O19_01443 [AUO19604.1]
PL1+CBM108+CBM108 (1): B9O19_00873 [AUO19049.1]
PL1+CBM110+CBM110 (2): B9O19_01128 [AUO19291.1]; B9O19_01129;MpCBM110 [AUO19292.1]
PL1+CBMnc (2): B9O19_00874 [AUO19050.1]; B9O19_02062 [AUO20204.1]
PL9 (1): B9O19_01615 [AUO19771.1]
PL11 (1): B9O19_01653 [AUO19809.1]
CE4 (4): B9O19_01338 [AUO19499.1]; B9O19_01829 [AUO19978.1]; B9O19_01528 [AUO19688.1]; B9O19_02279 [AUO20419.1]
CE8 (8): B9O19_01626 [AUO19782.1]; B9O19_00505 [AUO18688.1]; B9O19_01817 [AUO19966.1]; B9O19_00869 [AUO19045.1]; B9O19_01627 [AUO19783.1]; B9O19_00680 [AUO18863.1]; B9O19_02015 (fragment) [AUO20159.1]; B9O19_00826 [AUO19003.1]
CE12 (4): B9O19_00884 [AUO19060.1]; B9O19_02231 [AUO20372.1]; B9O19_02077 [AUO20219.1]; B9O19_00203 [AUO18387.1]
CE12+CE8 (1): B9O19_02263 [AUO20403.1]
CE20 (1): B9O19_00061 [AUO18246.1]
CEnc (1): B9O19_00973 [AUO19144.1]
CBM13 (1): B9O19_01469 [AUO19629.1]
CBM13+PL1+CBM13 (1): B9O19_00051 [AUO18238.1]
CBM34+GH13 (1): B9O19_01110 [AUO19274.1]
CBM48+GH13 (2): B9O19_01731 [AUO19885.1]; B9O19_01043 [AUO19211.1]
CBM50 (2): B9O19_00076 [AUO18261.1]; B9O19_01285 [AUO19446.1]
CBM50+CBM50+GH18 (1): B9O19_00232 [AUO18416.1]
CBM107+PL9 (1): B9O19_00428 [AUO18612.1]
CBM110 (1): B9O19_01597 [AUO19754.1]
CBMnc+CBM107 (1): B9O19_00912 [AUO19086.1]